Fatty acid biosynthesis in Apium graveolens

Class: Lipid metabolism. Proteins placed by automatic annotation (unreviewed entries).

Member: very-long-chain 3-oxoacyl-CoA synthase (EC 2.3.1.199). Genes: AG4045_011368 (A0A6L5BA22)
  a very-long-chain acyl-CoA + malonyl-CoA + H(+) = a very-long-chain 3-oxoacyl-CoA + CO2 + CoA [RHEA:32727]
Member: very-long-chain (3R)-3-hydroxyacyl-CoA dehydratase (EC 4.2.1.134). Genes: AG4045_023136 (A0A6L5BB25)
  a very-long-chain (3R)-3-hydroxyacyl-CoA = a very-long-chain (2E)-enoyl-CoA + H2O [RHEA:45812]
